Organism: Davidia involucrata
Source: MapMan bin assignment (PLAZA 5.0)

Genes assigned to this bin (2):
- Dinv07473
- Dinv19397

MapMan bin: Amino acid metabolism > biosynthesis > glutamate family > histidine > ATP phosphoribosyl transferase
Identifier: 4.1.1.2.2
Parent bin: Amino acid metabolism > biosynthesis > glutamate family > histidine
